# RNA biosynthesis > transcriptional regulation > GRF-GIF transcription factor complex > cofactor component GIF

Organism: Eucalyptus grandis
Source: MapMan bin assignment (PLAZA 5.0)

Genes assigned to this bin (3):
- Eucgr.L00737
- LOC104432520 (GRF1-interacting factor 1)
- LOC104415386 (GRF1-interacting factor 1)

Identifier: 15.5.50.2
Parent bin: RNA biosynthesis > transcriptional regulation > GRF-GIF transcription factor complex
